A KEGG organism pathway
Organism: Mycobacterium spongiae (Prokaryotes > Bacteria > Actinomycetota > Mycobacterium)
Genes are placed on KEGG's reference pathway by orthology. The organism may not use every step.

[Reactions]
5-Fluoromuconolactone => 2-Maleylacetate. 5-Fluoromuconolactone + H2O <=> 2-Maleylacetate + Hydrofluoric acid (R08120, EC 3.1.1.45). Catalysed by carboxymethylenebutenolidase: F6B93_12970.
4-Fluoromuconolactone => 2-Maleylacetate. 4-Fluoromuconolactone + H2O <=> 2-Maleylacetate + Hydrofluoric acid (R08121, EC 3.1.1.45). Catalysed by carboxymethylenebutenolidase: F6B93_12970.

Name of this pathway: Fluorobenzoate degradation - Mycobacterium spongiae
KEGG pathway mspg00364
Class: Metabolism > Xenobiotics biodegradation and metabolism
